Molybdopterin biosynthesis in Delftia acidovorans SPH-1

Class: Cofactor biosynthesis. Proteins placed by automatic annotation (unreviewed entries).

Member: molybdopterin synthase (EC 2.8.1.12). Genes: Daci_5210 (A9BNE4)
  2 [molybdopterin-synthase sulfur-carrier protein]-C-terminal-Gly-aminoethanethioate + cyclic pyranopterin phosphate + H2O = molybdopterin + 2 [molybdopterin-synthase sulfur-carrier protein]-C-terminal Gly-Gly + 2 H(+) [RHEA:26333]
Member: molybdopterin adenylyltransferase (EC 2.7.7.75). Genes: Daci_2321 (A9BTJ1)
  molybdopterin + ATP + H(+) = adenylyl-molybdopterin + diphosphate [RHEA:31331]
Member: molybdopterin molybdotransferase (EC 2.10.1.1). Genes: Daci_4887 (A9BMH1), Daci_5216 (A9BNF0)
  adenylyl-molybdopterin + molybdate = Mo-molybdopterin + AMP + H(+) [RHEA:35047]
Member: GTP 3',8-cyclase (EC 4.1.99.22). Genes: moaA (Daci_4885, A9BMG9)
  GTP + AH2 + S-adenosyl-L-methionine = (8S)-3',8-cyclo-7,8-dihydroguanosine 5'-triphosphate + 5'-deoxyadenosine + L-methionine + A + H(+) [RHEA:49576]
Other members. Genes: Daci_5215 (A9BNE9)
